# Protein homeostasis > ubiquitin-proteasome system > 26S proteasome > 19S regulatory particle > non-ATPase components > regulatory component RPN2

Organism: Cucumis sativus L.
Source: MapMan bin assignment (PLAZA 5.0)

Genes assigned to this bin (1):
- CsaV3_2G011480

Identifier: 19.2.5.2.2.2
Parent bin: Protein homeostasis > ubiquitin-proteasome system > 26S proteasome > 19S regulatory particle > non-ATPase components
